EMBL GEMs Virgibacillus necropolis LMG 19488: Glutamate metabolism
Organism: Virgibacillus necropolis LMG 19488
5 reactions and 7 genes.
The model file names no subsystems; reactions are grouped by the subsystem or pathway that their identifiers have in BiGG, VMH, KEGG or MetaCyc, so a group may be only a fragment of its pathway.

reaction | equation | compartment | EC | gene rule | PMID
Glutamine synthetase | ATP + L-Glutamate + Ammonium → ADP + L-Glutamine + H+ + Phosphate | cytosol | 6.3.1.2 | WP_089532502.1 | -
Glutaminase | L-Glutamine + H2O → L-Glutamate + Ammonium | cytosol | 6.3.5.5 | WP_089533901.1 | -
Glutamate dehydrogenase  NAD | L-Glutamate + H2O + NAD+ → 2-Oxoglutarate + H+ + NADH + Ammonium | cytosol | 1.4.1.4 | WP_089532341.1 or WP_089532801.1 | -
Glutamate dehydrogenase (NADP) | L-Glutamate + H2O + NADP+ ⇌ 2-Oxoglutarate + H+ + NADPH + Ammonium | cytosol | 1.4.1.4 | WP_089532606.1 or WP_089532801.1 | -
Glutamate synthase (NADPH) | 2-Oxoglutarate + L-Glutamine + H+ + NADPH → 2 L-Glutamate + NADP+ | cytosol | 1.4.1.13 | WP_089532958.1 and WP_089532960.1 | -